Selenocompound metabolism in unclassified Lachnospiraceae (metagenomic species pangenome msp_0514)
Subsystem of Gut microbiome atlas model msp_0514, a genome-scale metabolic model of unclassified Lachnospiraceae (metagenomic species pangenome msp_0514). It holds 5 reactions.
The model file names no subsystems; reactions are grouped by the subsystem or pathway that their identifiers have in BiGG, VMH, KEGG or MetaCyc, so a group may be only a fragment of its pathway.

- H2O + Selenomethionine <=> NH3 + 2-Oxobutyrate + Methaneselenol in the cytosol. Selenomethionine methanethiol-lyase (deaminating) (EC 4.4.1.11), no gene assigned.
- Selenocysteine + O-Succinylhomoserine <=> Succinate + H+ + Selenocystathionine in the cytosol. O-Succinyl-L-homoserine succinate-lyase (adding cysteine) (EC 2.5.1.48), no gene assigned.
- H2O + Selenocystathionine => NH3 + Pyruvate + Selenohomocysteine in the cytosol. Selenocystathionine L-homocysteine-lyase (deaminating) (EC 4.4.1.8), no gene assigned.
- Selenocysteine + O-Phosphorylhomoserine <=> Phosphate + H+ + Selenocystathionine in the cytosol. O-Phosphorylhomoserine succinate-lyase (adding cysteine) (EC 2.5.1.48), no gene assigned.
- 3 NADPH + 3 H+ + Selenite => 3 H2O + 3 NADP + Selenide in the cytosol. Hydrogen selenide:NADP+ oxidoreductase (EC 1.8.1.-), no gene assigned.